EMBL GEMs Tessaracoccus bendigoensis DSM 12906: Arginine and proline metabolism
Organism: Tessaracoccus bendigoensis DSM 12906
30 reactions and 24 genes.
The model file names no subsystems; reactions are grouped by the subsystem or pathway that their identifiers have in BiGG, VMH, KEGG or MetaCyc, so a group may be only a fragment of its pathway.

1. Acetylornithine deacetylase (ACODA), EC 3.5.1.16
   N2-Acetyl-L-ornithine + H2O → Acetate + Ornithine  (cytosol)
   Genes: WP_073186112.1

2. Ornithine carbamoyltransferase (OCBT), EC 2.1.3.3
   Carbamoyl phosphate + Ornithine ⇌ L-Citrulline + H+ + Phosphate  (cytosol)
   Genes: WP_073187226.1

3. Argininosuccinate synthase (ARGSS), EC 6.3.4.5
   L-Aspartate + ATP + L-Citrulline → AMP + N(omega)-(L-Arginino)succinate + H+ + Diphosphate  (cytosol)
   Genes: WP_073186425.1

4. Argininosuccinate lyase (ARGSL), EC 4.3.2.1
   N(omega)-(L-Arginino)succinate ⇌ L-Arginine + Fumarate  (cytosol)
   Genes: WP_073186425.1 or WP_073189349.1

5. Ornithine transaminase (ORNTA), EC 2.6.1.13
   2-Oxoglutarate + Ornithine → L-Glutamate + L-Glutamate 5-semialdehyde  (cytosol)
   Genes: WP_073188853.1

6. L-glutamate 5-semialdehyde dehydratase (spontaneous) (G5SADs)
   L-Glutamate 5-semialdehyde → 1-Pyrroline-5-carboxylate + H+ + H2O  (cytosol)
   Genes: none (spontaneous)

7. 1-pyrroline-5-carboxylate dehydrogenase (P5CD), EC 1.5.1.12
   1-Pyrroline-5-carboxylate + 2 H2O + Nicotinamide adenine dinucleotide → L-Glutamate + H+ + Nicotinamide adenine dinucleotide - reduced  (cytosol)
   Genes: WP_073189652.1

8. N-acetylglutamate synthase (ACGS), EC 2.3.1.1
   Acetyl-CoA + L-Glutamate → N-Acetyl-L-glutamate + Coenzyme A + H+  (cytosol)
   Genes: WP_073189340.1

9. Acetylglutamate kinase (ACGK), EC 2.7.2.8
   N-Acetyl-L-glutamate + ATP → N-Acetyl-L-glutamyl 5-phosphate + ADP  (cytosol)
   Genes: WP_073189342.1

10. N-acetyl-g-glutamyl-phosphate reductase (AGPR), EC 1.2.1.38
   N-Acetyl-L-glutamate 5-semialdehyde + Nicotinamide adenine dinucleotide phosphate + Phosphate ⇌ N-Acetyl-L-glutamyl 5-phosphate + H+ + Nicotinamide adenine dinucleotide phosphate - reduced  (cytosol)
   Genes: WP_073189338.1

11. Acetylornithine transaminase (ACOTA), EC 2.6.1.11
   N2-Acetyl-L-ornithine + 2-Oxoglutarate ⇌ N-Acetyl-L-glutamate 5-semialdehyde + L-Glutamate  (cytosol)
   Genes: WP_073189344.1

12. N-acetylornithine deacetylase (NACODA)
   N-Acetyl-L-glutamate 5-semialdehyde + H2O → Acetate + L-Glutamate 5-semialdehyde  (cytosol)
   Genes: WP_073186112.1

13. Glutamate 5-kinase (GLU5K), EC 2.7.2.11
   ATP + L-Glutamate → ADP + L-Glutamate 5-phosphate  (cytosol)
   Genes: WP_073190831.1

14. Glutamate-5-semialdehyde dehydrogenase (G5SD), EC 1.2.1.41
   L-Glutamate 5-phosphate + H+ + Nicotinamide adenine dinucleotide phosphate - reduced → L-Glutamate 5-semialdehyde + Nicotinamide adenine dinucleotide phosphate + Phosphate  (cytosol)
   Genes: WP_073190828.1

15. Glutamate 5 semialdehyde dehydrogenase (G5SD2), EC 1.2.1.41
   L-Glutamate 5-phosphate + H+ + Nicotinamide adenine dinucleotide - reduced → L-Glutamate 5-semialdehyde + Nicotinamide adenine dinucleotide + Phosphate  (cytosol)
   Genes: WP_073190828.1

16. 2-keto-4-methylthiobutyrate transamination (UNK3), EC 2.6.1.5, 2.6.1.57
   L-Glutamate + 2-keto-4-methylthiobutyrate → 2-Oxoglutarate + L-Methionine  (cytosol)
   Genes: WP_073187060.1 or WP_073189597.1

17. Putrescine Transaminase (PTRCTA), EC 2.6.1.82
   2-Oxoglutarate + Putrescine → 4-Aminobutanal + L-Glutamate  (cytosol)

18. Aminobutyraldehyde dehydrogenase (ABUTD), EC 1.2.1.3
   4-Aminobutanal + H2O + Nicotinamide adenine dinucleotide → 4-Aminobutanoate + 2 H+ + Nicotinamide adenine dinucleotide - reduced  (cytosol)
   Genes: WP_073189603.1

19. Pyrroline-5-carboxylate reductase (P5CR), EC 1.5.1.2
   1-Pyrroline-5-carboxylate + 2 H+ + Nicotinamide adenine dinucleotide phosphate - reduced → Nicotinamide adenine dinucleotide phosphate + L-Proline  (cytosol)
   Genes: WP_084189519.1

20. Proline dehydrogenase (PROD2), EC 1.5.99.8
   Flavin adenine dinucleotide oxidized + L-Proline → 1-Pyrroline-5-carboxylate + Flavin adenine dinucleotide reduced + H+  (cytosol)
   Genes: WP_073188031.1 or WP_073189652.1

21. Pyrroline-5-carboxylate reductase(nadh) (P5CRx), EC 1.5.99.8
   1-Pyrroline-5-carboxylate + 2 H+ + Nicotinamide adenine dinucleotide - reduced → Nicotinamide adenine dinucleotide + L-Proline  (cytosol)
   Genes: WP_084189519.1

22. Agmatinase (AGMT), EC 3.5.3.11
   Agmatine + H2O → Putrescine + Urea  (cytosol)
   Genes: WP_073186998.1

23. Aminopeptidase (pro-gly) (AMPTASEPG)
   H2O + L-Prolinylglycine → Glycine + L-Proline  (cytosol)
   Genes: WP_073189362.1 or WP_084189276.1

24. Carbamoyl-phosphate synthase (glutamine-hydrolysing) (CBPS), EC 6.3.5.5
   2 ATP + L-Glutamine + H2O + Bicarbonate → 2 ADP + Carbamoyl phosphate + L-Glutamate + 2 H+ + Phosphate  (cytosol)
   Genes: WP_073188536.1 or WP_073188542.1

25. 5-methylthioribose kinase (MTRK), EC 2.7.1.100
   5-Methylthio-D-ribose + ATP → ADP + H+ + 5-Methylthio-5-deoxy-D-ribose 1-phosphate  (cytosol)

26. 5-methylthioribose-1-phosphate isomerase (MTRI), EC 5.3.1.23
   5-Methylthio-5-deoxy-D-ribose 1-phosphate ⇌ 5-Methylthio-5-deoxy-D-ribulose 1-phosphate  (cytosol)

27. 5-Methylthio-5-deoxy-D-ribulose 1-phosphate dehydratase (MDRPD), EC 4.2.1.109
   5-Methylthio-5-deoxy-D-ribulose 1-phosphate → H2O + 2,3-diketo-5-methylthio-1-phosphopentane  (cytosol)

28. 2,3-diketo-5-methylthio-1-phosphopentane degradation reaction (DKMPPD3)
   3 H2O + 2 Nicotinamide adenine dinucleotide + 2,3-diketo-5-methylthio-1-phosphopentane → Formate + 4 H+ + 2 Nicotinamide adenine dinucleotide - reduced + Phosphate + 2-keto-4-methylthiobutyrate  (cytosol)

29. Succinate-semialdehyde dehydrogenase (NAD) (SSALx), EC 1.2.1.24
   H2O + Nicotinamide adenine dinucleotide + Succinic semialdehyde → 2 H+ + Nicotinamide adenine dinucleotide - reduced + Succinate  (cytosol)
   Genes: WP_073190854.1

30. Succinate-semialdehyde dehydrogenase (NADP) (SSALy), EC 1.2.1.79
   H2O + Nicotinamide adenine dinucleotide phosphate + Succinic semialdehyde → 2 H+ + Nicotinamide adenine dinucleotide phosphate - reduced + Succinate  (cytosol)
   Genes: WP_073186821.1 or WP_073190854.1